Pathway: Drug metabolism - other enzymes - Pseudomonas berkeleyensis MSPm1
KEGG pathway pber00983
Organism: Pseudomonas berkeleyensis MSPm1
Projected from a reference pathway through KEGG orthologs, so not all of it need apply to this organism.
Only part of this genome's gene assignments is listed here.
Class: Metabolism > Xenobiotics biodegradation and metabolism

Reactions:
- 6-Thioxanthine 5'-monophosphate => 6-Thioguanosine monophosphate. 6-Thioxanthine 5'-monophosphate + ATP + L-Glutamine + H2O <=> 6-Thioguanosine monophosphate + AMP + Diphosphate + L-Glutamate (R08244, EC 6.3.5.2). Catalysed by GMP synthase (glutamine-hydrolysing): guaA (HS968_19950).
